Organism: Canis lupus familiaris

Ligands in cell-cell communication lists:
1. AGT: listed by ConnectomeDB2025; inferred from the human pair; PMID 10193788, 12006574, 15930094, 17138938, 21464395, 2775266, 10993080, 37540598

Receptor: AGTR1
Protein name: Type-1 angiotensin II receptor